# Alanine, aspartate and glutamate metabolism - Nibricoccus aquaticus HZ-65
KEGG pathway vbh00250
Organism: Nibricoccus aquaticus HZ-65 (Prokaryotes > Bacteria > Verrucomicrobiota > Nibricoccus)
Genes are placed on KEGG's reference pathway by orthology. The organism may not use every step.
Class: Metabolism > Amino acid metabolism

Reactions:
- L-Glutamate <=> Ammonia + 2-Oxoglutarate. L-Glutamate + NAD+ + H2O <=> 2-Oxoglutarate + Ammonia + NADH + H+ (R00243, EC 1.4.1.3). Catalysed by glutamate dehydrogenase (NAD(P)+): CMV30_02500.
- L-Glutamate <=> Ammonia + 2-Oxoglutarate. L-Glutamate + NADP+ + H2O <=> 2-Oxoglutarate + Ammonia + NADPH + H+ (R00248, EC 1.4.1.3). Catalysed by glutamate dehydrogenase (NAD(P)+): CMV30_02500.
- L-Glutamate => L-Glutamine. ATP + L-Glutamate + Ammonia <=> ADP + Orthophosphate + L-Glutamine (R00253, EC 6.3.1.2). Catalysed by glutamine synthetase: CMV30_14255.
- L-Glutamine => Ammonia + L-Glutamate. L-Glutamine + H2O <=> L-Glutamate + Ammonia (R00256, EC 3.5.1.2, 6.3.5.5). Catalysed by glutaminase: CMV30_17435; carbamoyl-phosphate synthase large subunit: carB (CMV30_06390); carbamoyl-phosphate synthase small subunit: CMV30_11520.
- L-Glutamine => Carbamoyl phosphate. 2 ATP + L-Glutamine + HCO3- + H2O <=> 2 ADP + Orthophosphate + L-Glutamate + Carbamoyl phosphate (R00575, EC 6.3.5.5). Catalysed by carbamoyl-phosphate synthase large subunit: carB; carbamoyl-phosphate synthase small subunit: CMV30_11520.
- L-Glutamine => D-Glucosamine 6-phosphate. L-Glutamine + D-Fructose 6-phosphate <=> L-Glutamate + D-Glucosamine 6-phosphate (R00768, EC 2.6.1.16). Catalysed by glutamine---fructose-6-phosphate transaminase (isomerizing): glmS (CMV30_01625).
- L-Glutamine => 5-Phosphoribosylamine. 5-Phosphoribosylamine + Diphosphate + L-Glutamate <=> L-Glutamine + 5-Phospho-alpha-D-ribose 1-diphosphate + H2O (R01072, EC 2.4.2.14). Catalysed by amidophosphoribosyltransferase: CMV30_18355.
- L-Aspartate <=> Oxaloacetate. L-Aspartate + 2-Oxoglutarate <=> Oxaloacetate + L-Glutamate (R00355, EC 2.6.1.1). Catalysed by aspartate aminotransferase: CMV30_15515.
- L-Aspartate => Oxaloacetate. L-Aspartate + H2O + Oxygen <=> Oxaloacetate + Ammonia + Hydrogen peroxide (R00357, EC 1.4.3.16). Catalysed by L-aspartate oxidase: nadB (CMV30_10825).
- L-Asparagine => L-Aspartate. L-Asparagine + H2O <=> L-Aspartate + Ammonia (R00485, EC 3.5.1.1). Catalysed by L-asparaginase: CMV30_12760, CMV30_12815, CMV30_12820, CMV30_12825, CMV30_12855, CMV30_12860.
- L-Aspartate <=> L-Asparagine. ATP + L-Aspartate + L-Glutamine + H2O <=> AMP + Diphosphate + L-Asparagine + L-Glutamate (R00578, EC 6.3.5.4). Catalysed by asparagine synthase (glutamine-hydrolysing): asnB (CMV30_18130).
- L-Aspartate => N6-(1,2-Dicarboxyethyl)-AMP. GTP + IMP + L-Aspartate <=> GDP + Orthophosphate + N6-(1,2-Dicarboxyethyl)-AMP (R01135, EC 6.3.4.4). Catalysed by adenylosuccinate synthase: CMV30_16235.
- N6-(1,2-Dicarboxyethyl)-AMP => Fumarate. N6-(1,2-Dicarboxyethyl)-AMP <=> Fumarate + AMP (R01083, EC 4.3.2.2). Catalysed by adenylosuccinate lyase: CMV30_09510.
- L-Aspartate => N-Carbamoyl-L-aspartate. Carbamoyl phosphate + L-Aspartate <=> Orthophosphate + N-Carbamoyl-L-aspartate (R01397, EC 2.1.3.2). Catalysed by aspartate carbamoyltransferase catalytic subunit: CMV30_02090.
- L-Aspartate => N-(L-Arginino)succinate. ATP + L-Citrulline + L-Aspartate <=> AMP + Diphosphate + N-(L-Arginino)succinate (R01954, EC 6.3.4.5). Catalysed by argininosuccinate synthase: CMV30_08870.
- N-(L-Arginino)succinate => Fumarate. N-(L-Arginino)succinate <=> Fumarate + L-Arginine (R01086, EC 4.3.2.1). Catalysed by argininosuccinate lyase: argH (CMV30_03320).
